Ubiquinone biosynthesis in Falsiruegeria litorea R37

Class: Cofactor biosynthesis. Proteins placed by automatic annotation (unreviewed entries).

Member: 4-hydroxybenzoate polyprenyltransferase (EC 2.5.1.39). Genes: ubiA (TRL7639_03677, A0A1Y5TLX4)
  all-trans-octaprenyl diphosphate + 4-hydroxybenzoate = 4-hydroxy-3-(all-trans-octaprenyl)benzoate + diphosphate [RHEA:27782]
Member: 2-methoxy-6-polyprenyl-1,4-benzoquinol methylase (EC 2.1.1.201); demethylmenaquinone methyltransferase (EC 2.1.1.163). Genes: ubiE_1 (TRL7639_00080, A0A1Y5R8A3)
  a 2-methoxy-6-(all-trans-polyprenyl)benzene-1,4-diol + S-adenosyl-L-methionine = a 5-methoxy-2-methyl-3-(all-trans-polyprenyl)benzene-1,4-diol + S-adenosyl-L-homocysteine + H(+) [RHEA:28286]
  a 2-demethylmenaquinol + S-adenosyl-L-methionine = a menaquinol + S-adenosyl-L-homocysteine + H(+) [RHEA:42640]
Member: 3-demethylubiquinol 3-O-methyltransferase (EC 2.1.1.64); 2-polyprenyl-6-hydroxyphenol methylase (EC 2.1.1.222). Genes: ubiG_2 (TRL7639_04097, A0A1Y5TW91)
  a 3-demethylubiquinol + S-adenosyl-L-methionine = a ubiquinol + S-adenosyl-L-homocysteine + H(+) [RHEA:44380]
  a 3-(all-trans-polyprenyl)benzene-1,2-diol + S-adenosyl-L-methionine = a 2-methoxy-6-(all-trans-polyprenyl)phenol + S-adenosyl-L-homocysteine + H(+) [RHEA:31411]
Other members. Genes: ubiF (TRL7639_03235, A0A1Y5T972), ubiH (TRL7639_03391, A0A1Y5TDF9)
